Organism: Olea europaea
Source: MapMan bin assignment (PLAZA 5.0)

Genes assigned to this bin (4):
Oeu025450.1, Oeu033777.1, Oeu064320.2, Oeu014324.1

MapMan bin: Lipid metabolism > glycerolipid biosynthesis > phosphatidate > endoplasmic reticulum phosphatidate biosynthesis > lysophosphatidate acyltransferase (LPAT)
Identifier: 5.2.1.2.4
Parent bin: Lipid metabolism > glycerolipid biosynthesis > phosphatidate > endoplasmic reticulum phosphatidate biosynthesis
